EMBL GEMs Bosea lupini LMG 26383 CCUG 61248 R 45681: Glycine and Serine Metabolism
Organism: Bosea lupini LMG 26383 CCUG 61248 R 45681
10 reactions and 16 genes.
The model file names no subsystems; reactions are grouped by the subsystem or pathway that their identifiers have in BiGG, VMH, KEGG or MetaCyc, so a group may be only a fragment of its pathway.

1. D-serine dehydrogenase
   NADP+ + D-Serine <-> 2-Aminomalonate semialdehyde + H+ + NADPH  (cytosol)
   Genes: WP_091828588.1

2. L-serine dehydrogenase, EC 1.1.1.276
   NADP+ + L-Serine <-> 2-Aminomalonate semialdehyde + H+ + NADPH  (cytosol)
   Genes: WP_091828588.1

3. Glycerate kinase, EC 2.7.1.31
   ATP + (R)-Glycerate -> D-Glycerate 2-phosphate + ADP + H+  (cytosol)
   Genes: WP_091837119.1

4. Phosphoglycerate dehydrogenase, EC 1.1.1.95
   3-Phospho-D-glycerate + NAD+ -> 3-Phosphohydroxypyruvate + H+ + NADH  (cytosol)
   Genes: WP_091829253.1 or WP_091832731.1 or WP_091837083.1 or WP_091837179.1 or WP_091839392.1

5. Phosphoserine transaminase, EC 2.6.1.52
   3-Phosphohydroxypyruvate + L-Glutamate -> 2-Oxoglutarate + O-Phospho-L-serine  (cytosol)
   Genes: WP_091836172.1

6. Phosphoserine phosphatase (L-serine), EC 3.1.3.3
   H2O + O-Phospho-L-serine -> Phosphate + L-Serine  (cytosol)
   Genes: WP_091840767.1

7. Glycine hydroxymethyltransferase, reversible, EC 2.1.2.1
   L-Serine + 5,6,7,8-Tetrahydrofolate <-> Glycine + H2O + 5,10-Methylenetetrahydrofolate  (cytosol)
   Genes: WP_091830101.1

8. Glycine C-acetyltransferase, EC 2.3.1.37
   Acetyl-CoA + Glycine <-> L-2-Amino-3-oxobutanoate + CoA  (cytosol)
   Genes: WP_091837462.1

9. L-serine deaminase, EC 4.3.1.19
   L-Serine -> Ammonium + Pyruvate  (cytosol)
   Genes: WP_091830124.1 or WP_091832044.1 or WP_091833220.1 or WP_091837934.1

10. L-threonine dehydrogenase, EC 1.1.1.103
   NAD+ + L-Threonine -> L-2-Amino-3-oxobutanoate + H+ + NADH  (cytosol)
   Genes: WP_091838748.1